Target: Endod1
Organism: Mus musculus (translated from human by orthology)
Evidence: text mining, prediction, high-throughput screens or automatic expansion of pathway diagrams; not curated as such by hand
Identifier: Q8C522
Protein name: Endonuclease domain-containing 1 protein

Text-mined or predicted regulation:
- Transcription factors without a cited paper, each regulates transcription of Endod1: Ctcf, E2f4, Egr1, Esr1, Fos, Gata2, Gata3, Hnf4a, Mitf, Spi1, Stat1, Tfap2c [PAZAR, DoRothEA confidence D]; Kmt2a [ReMap, DoRothEA confidence D]